MapMan bin: Phytohormone action > signalling peptides > NCRP (non-cysteine-rich-peptide) category > CIF-peptide activity > CIF-precursor polypeptide
Species: Ceratophyllum demersum
Database: MapMan bin assignment (PLAZA 5.0)
Identifier: 11.10.1.4.2
Parent bin: Phytohormone action > signalling peptides > NCRP (non-cysteine-rich-peptide) category > CIF-peptide activity

Genes assigned to this bin (1):
- CDE06G1180
